tRNA modification in Nanchangia anserum C64

Genome GCF_015240065.1 (Actinomycetota); 22 of 67 orthologous groups present.

- DusA, tRNA-dihydrouridine synthase (COG0042; EC 1.3.1.91): H8R18_RS05935 (WP_223875095.1, 410 aa)
  (1) 5,6-dihydrouridine(20) in tRNA + NADP(+) = uridine(20) in tRNA + NADPH + H(+). (2) 5,6-dihydrouridine(20) in tRNA + NAD(+) = uridine(20) in tRNA + NADH + H(+)
- MiaA, tRNA A37 N6-isopentenylltransferase MiaA (COG0324; EC 2.5.1.75): H8R18_RS02945 (WP_227712859.1, 315 aa)
  adenosine(37) in tRNA + dimethylallyl diphosphate = N(6)-dimethylallyladenosine(37) in tRNA + diphosphate
- MiaB, tRNA A37 methylthiotransferase MiaB (COG0621; EC 2.8.4.3): H8R18_RS02940 (WP_191072367.1, 486 aa)
  N(6)-dimethylallyladenosine(37) in tRNA + (sulfur carrier)-SH + AH2 + 2 S-adenosyl-L-methionine = 2-methylsulfanyl-N(6)-dimethylallyladenosine(37) in tRNA + (sulfur carrier)-H + 5'-deoxyadenosine + L-methionine + A + S-adenosyl-L-homocysteine + 2 H(+)
- TsaB, tRNA A37 threonylcarbamoyladenosine modification protein TsaB (COG1214): H8R18_RS02505 (WP_191072066.1, 227 aa)
- TsaC, tRNA A37 threonylcarbamoyladenosine synthetase subunit TsaC/SUA5/YrdC (COG0009; EC 2.7.7.87): H8R18_RS02575 (WP_191072053.1, 212 aa), H8R18_RS04240 (WP_191070869.1, 210 aa)
  L-threonine + hydrogencarbonate + ATP = L-threonylcarbamoyladenylate + diphosphate + H2O
- TsaE, tRNA A37 threonylcarbamoyladenosine biosynthesis protein TsaE (COG0802): H8R18_RS02500 (WP_191072067.1, 172 aa)
- TrmB, tRNA G46 N7-methylase TrmB (COG0220; EC 2.1.1.33): H8R18_RS06065 (WP_191071963.1, 246 aa)
  guanosine(46) in tRNA + S-adenosyl-L-methionine = N(7)-methylguanosine(46) in tRNA + S-adenosyl-L-homocysteine
- TrmD, tRNA G37 N-methylase TrmD (COG0336; EC 2.1.1.228): H8R18_RS05510 (WP_191071076.1, 474 aa)
  guanosine(37) in tRNA + S-adenosyl-L-methionine = N(1)-methylguanosine(37) in tRNA + S-adenosyl-L-homocysteine + H(+)
- MnmA, tRNA U34 2-thiouridine synthase MnmA/TrmU, contains the PP-loop ATPase domain (COG0482; EC 2.8.1.13): H8R18_RS02775 (WP_191072242.1, 363 aa)
  S-sulfanyl-L-cysteinyl-[protein] + uridine(34) in tRNA + AH2 + ATP = 2-thiouridine(34) in tRNA + L-cysteinyl-[protein] + A + AMP + diphosphate + H(+)
- PcnB, tRNA nucleotidyltransferase/poly(A) polymerase (COG0617; EC 2.7.7.72): H8R18_RS08535 (WP_191071996.1, 471 aa)
  a tRNA precursor + 2 CTP + ATP = a tRNA with a 3' CCA end + 3 diphosphate
- Gcd14, tRNA A58 N-methylase Trm61 (COG2519; EC 2.1.1.220): H8R18_RS03795 (WP_191070795.1, 351 aa)
  adenosine(58) in tRNA + S-adenosyl-L-methionine = N(1)-methyladenosine(58) in tRNA + S-adenosyl-L-homocysteine + H(+)
- SpoU, tRNA G18 (ribose-2'-O)-methylase SpoU (COG0566; EC 2.1.1.34): H8R18_RS00220 (WP_191071703.1, 331 aa), H8R18_RS03175 (WP_191072326.1, 276 aa), H8R18_RS04725 (WP_191070952.1, 279 aa), H8R18_RS07755 (WP_191071464.1, 204 aa)
  guanosine(18) in tRNA + S-adenosyl-L-methionine = 2'-O-methylguanosine(18) in tRNA + S-adenosyl-L-homocysteine + H(+)
- TadA, tRNA(Arg) A34 adenosine deaminase TadA (COG0590; EC 3.5.4.33): H8R18_RS08050 (WP_223875115.1, 164 aa)
  adenosine(34) in tRNA + H2O + H(+) = inosine(34) in tRNA + NH4(+)
- RluF, tRNA(Tyr)-35 pseudouridylate synthase RluF (COG1187): H8R18_RS04025 (WP_191070836.1, 247 aa)
- Tgt, Queuine/archaeosine tRNA-ribosyltransferase (COG0343; EC 2.4.2.29): H8R18_RS08130 (WP_227712800.1, 417 aa)
  7-aminomethyl-7-carbaguanine + guanosine(34) in tRNA = 7-aminomethyl-7-carbaguanosine(34) in tRNA + guanine
- TilS, tRNA(Ile)-lysidine synthase TilS/MesJ or tRNA-C32 2-thiocytidine synthase TtcA (COG0037; EC 6.3.4.19;EC 2.8.1.-): H8R18_RS08015 (WP_191071515.1, 363 aa)
  cytidine(34) in tRNA(Ile2) + L-lysine + ATP = lysidine(34) in tRNA(Ile2) + AMP + diphosphate + H(+)
- Trm4, tRNA-C34 or C48 C5-methylase Trm4/Trm9 (COG0144; EC:2.1.1.229;EC 2.1.1.-): H8R18_RS04380 (WP_227712889.1, 456 aa)
  5-(carboxymethyl)uridine(34) in tRNA + S-adenosyl-L-methionine = 5-(2-methoxy-2-oxoethyl)uridine(34) in tRNA + S-adenosyl-L-homocysteine
- TrmA, tRNA/tmRNA/rRNA uracil-C5-methylase, TrmA/RlmC/RlmD family (COG2265; EC 2.1.1.35;EC 2.1.1.189;EC 2.1.1.190): H8R18_RS04555 (WP_191070921.1, 408 aa), H8R18_RS09290 (WP_227712778.1, 202 aa)
  uridine(54) in tRNA + S-adenosyl-L-methionine = 5-methyluridine(54) in tRNA + S-adenosyl-L-homocysteine + H(+); uridine(747) in 23S rRNA + S-adenosyl-L-methionine = 5-methyluridine(747) in 23S rRNA + S-adenosyl-L-homocysteine + H(+); uridine(1939) in 23S rRNA + S-adenosyl-L-methionine = 5-methyluridine(1939) in 23S rRNA + S-adenosyl-L-homocysteine + H(+)
- TapT, tRNA-U47 aminocarboxypropyltransferase TapT (COG1187; EC:2.5.1.25): H8R18_RS04025 (WP_191070836.1, 247 aa)
  a uridine in tRNA + S-adenosyl-L-methionine = a 3-[(3S)-3-amino-3-carboxypropyl]uridine in tRNA + S-methyl-5'-thioadenosine + H(+)
- TrmL, tRNA(Leu) C34 or U34 (ribose-2'-O)-methylase TrmL, contains SPOUT domain (COG0219; EC 2.1.1.207): H8R18_RS03710 (WP_191070780.1, 153 aa)
  (1) cytidine(34) in tRNA + S-adenosyl-L-methionine = 2'-O-methylcytidine(34) in tRNA + S-adenosyl-L-homocysteine + H(+). (2) 5-carboxymethylaminomethyluridine(34) in tRNA(Leu) + S-adenosyl-L-methionine = 5-carboxymethylaminomethyl-2'-O-methyluridine(34) in tRNA(Leu) + S-adenosyl-L-homocysteine + H(+)
- TrmR, tRNA 5-hydroxyU34 O-methylase TrmR/YrrM (COG4122; EC 2.1.1.-): H8R18_RS01600 (WP_227712835.1, 195 aa)
- TruB, tRNA-U55 pseudouridine synthase TruB (COG0130; EC 5.4.99.25): H8R18_RS05705 (WP_194189190.1, 243 aa)
  uridine(55) in tRNA = pseudouridine(55) in tRNA
Not found in this genome: MiaE (COG4445), TsaD (COG0533), TcdA (COG1179), Bud32 (COG3642), Pcc1 (COG2892), Trm11 (COG1041), MnmC (COG4121), MnmE (COG0486), MnmG (COG0445), QueA (COG0809), QueC (COG0603), QueD (COG0720), QueE (COG0602), QueFC (COG0780), QueG (COG1600), CCA1 (COG1746), Cgi121 (COG1617), Pus10 (COG1258), SEN2 (COG1676), SelU (COG2603), Tan1 (COG1818), Thg1 (COG4021), TiaS (COG1571), TmcA (COG1444), TmcAL (COG1323), Trl1 (COG5324), Trm5 (COG2520), Trm7 (COG0293), TrmFO (COG1206), TrmJ (COG0565), Dcm (COG0270), CmoB (COG0500), CmoM (COG2227), TrmK (COG2384), TrmN6 (COG4123), TrmO (COG1720), TrmY (COG1901), Trm1 (COG1867), Trm10 (COG2419), Trm14 (COG0116), TruA (COG0101), TruD (COG0585), Tyw1 (COG0731), Tyw3 (COG1590),  (COG2117)
